Organism: Paenilisteria rocourtiae. Proteins placed by automatic annotation (unreviewed entries).

Sub-pathway: FMN from riboflavin (ATP route)
Step 1 of 1: riboflavin kinase (EC 2.7.1.26); FAD synthase (EC 2.7.7.2). Genes: DFP96_103143 (A0A4R6ZNH1)
  riboflavin + ATP = FMN + ADP + H(+) [RHEA:14357]
  FMN + ATP + H(+) = FAD + diphosphate [RHEA:17237]

Pathway: FMN biosynthesis (cofactor biosynthesis) in Paenilisteria rocourtiae.
